Naphthalene degradation - Hydrogenophaga taeniospiralis
KEGG pathway htn00626
Organism: Hydrogenophaga taeniospiralis (Prokaryotes > Bacteria > Betaproteobacteria > Hydrogenophaga)
The steps and any description are KEGG's general ones. This genome's genes are matched to them by orthology.
Class: Metabolism > Xenobiotics biodegradation and metabolism

## Reactions
Naphthalene => cis-1,2-Dihydronaphthalene-1,2-diol. Naphthalene + Oxygen + NADH + H+ <=> cis-1,2-Dihydronaphthalene-1,2-diol + NAD+ (R02968, EC 1.14.12.12). Catalysed by naphthalene 1,2-dioxygenase ferredoxin component: KI616_03145.
Salicylate => 2,5-Dihydroxybenzoate. Salicylate + NADH + Oxygen + H+ <=> 2,5-Dihydroxybenzoate + NAD+ + H2O (R07709, EC 1.14.13.172). Catalysed by naphthalene 1,2-dioxygenase ferredoxin component: KI616_03145; salicylate 5-hydroxylase large subunit: KI616_03135; salicylate 5-hydroxylase small subunit: KI616_03140.
Salicylate => 2,5-Dihydroxybenzoate. Salicylate + NADPH + Oxygen + H+ <=> 2,5-Dihydroxybenzoate + NADP+ + H2O (R07710, EC 1.14.13.172). Catalysed by naphthalene 1,2-dioxygenase ferredoxin component: KI616_03145; salicylate 5-hydroxylase large subunit: KI616_03135; salicylate 5-hydroxylase small subunit: KI616_03140.
1-Methylnaphthalene => cis-1,2-Dihydroxy-1,2-dihydro-8-methylnaphthalene. 1-Methylnaphthalene + Oxygen + NADH + H+ <=> cis-1,2-Dihydroxy-1,2-dihydro-8-methylnaphthalene + NAD+ (R06909, EC 1.14.12.12). Catalysed by naphthalene 1,2-dioxygenase ferredoxin component: KI616_03145.
1-Hydroxymethylnaphthalene => 1-Naphthaldehyde. 1-Hydroxymethylnaphthalene + NAD+ <=> 1-Naphthaldehyde + NADH + H+ (R06917, EC 1.1.1.1). Catalysed by S-(hydroxymethyl)glutathione dehydrogenase / alcohol dehydrogenase: KI616_21340; alcohol dehydrogenase, propanol-preferring: KI616_18670.
(2-Naphthyl)methanol => 2-Naphthaldehyde. (2-Naphthyl)methanol + NAD+ <=> 2-Naphthaldehyde + NADH + H+ (R06927, EC 1.1.1.1). Catalysed by S-(hydroxymethyl)glutathione dehydrogenase / alcohol dehydrogenase: KI616_21340; alcohol dehydrogenase, propanol-preferring: KI616_18670.
(2-Naphthyl)methanol => cis-1,2-Dihydroxy-1,2-dihydro-7-hydroxymethylnaphthalene. (2-Naphthyl)methanol + Oxygen + NADH + H+ <=> cis-1,2-Dihydroxy-1,2-dihydro-7-hydroxymethylnaphthalene + NAD+ (R06930, EC 1.14.12.12). Catalysed by naphthalene 1,2-dioxygenase ferredoxin component: KI616_03145.
2-Methylnaphthalene => cis-1,2-Dihydroxy-1,2-dihydro-7-methylnaphthalene. 2-Methylnaphthalene + Oxygen + NADH + H+ <=> cis-1,2-Dihydroxy-1,2-dihydro-7-methylnaphthalene + NAD+ (R06937, EC 1.14.12.12). Catalysed by naphthalene 1,2-dioxygenase ferredoxin component: KI616_03145.
